One subsystem of EMBL GEMs Propionicicella superfundia DSM 22317, a genome-scale metabolic model of Propionicicella superfundia DSM 22317: 91 reactions and 18 genes.
The model file names no subsystems; reactions are grouped by the subsystem or pathway that their identifiers have in BiGG, VMH, KEGG or MetaCyc, so a group may be only a fragment of its pathway.

reaction | equation | compartment | EC | gene rule | PMID
2-acyl-glycerophospho-ethanolamine acyltransferase (n-C12:0) | 2-Acyl-sn-glycero-3-phosphoethanolamine (n-C12:0) + ATP + Dodecanoate (n-C12:0) → AMP + Phosphatidylethanolamine (didodecanoyl, n-C12:0) + Diphosphate | cytosol | - | WP_028707785.1 | -
2-acyl-glycerophospho-ethanolamine acyltransferase (n-C14:0) | 2-Acyl-sn-glycero-3-phosphoethanolamine (n-C14:0) + ATP + Tetradecanoate (n-C14:0) → AMP + Phosphatidylethanolamine (ditetradecanoyl, n-C14:0) + Diphosphate | cytosol | - | WP_028707785.1 | -
2-acyl-glycerophospho-ethanolamine acyltransferase (n-C16:0) | 2-Acyl-sn-glycero-3-phosphoethanolamine (n-C16:0) + ATP + Hexadecanoate (n-C16:0) → AMP + Phosphatidylethanolamine (dihexadecanoyl, n-C16:0) + Diphosphate | cytosol | 2.3.1.40 | WP_028707785.1 | -
2-acyl-glycerophospho-ethanolamine acyltransferase (n-C16:1) | 2-Acyl-sn-glycero-3-phosphoethanolamine (n-C16:1) + ATP + Hexadecenoate (n-C16:1) → AMP + Phosphatidylethanolamine (dihexadec-9enoyl, n-C16:1) + Diphosphate | cytosol | - | WP_028707785.1 | -
2-acyl-glycerophospho-ethanolamine acyltransferase (n-C18:0) | 2-Acyl-sn-glycero-3-phosphoethanolamine (n-C18:0) + ATP + Octadecanoate (n-C18:0) → AMP + Phosphatidylethanolamine (dioctadecanoyl, n-C18:0) + Diphosphate | cytosol | 2.3.1.40 | WP_028707785.1 | -
2-acyl-glycerophospho-ethanolamine acyltransferase (n-C18:1) | 2-Acyl-sn-glycero-3-phosphoethanolamine (n-C18:1) + ATP + Octadecenoate (n-C18:1) → AMP + Phosphatidylethanolamine (dioctadec-11-enoyl, n-C18:1) + Diphosphate | cytosol | - | WP_028707785.1 | -
2-acyl-glycerophospho-glycerol acyltransferase (n-C12:0) | 2-Acyl-sn-glycero-3-phosphoglycerol (n-C12:0) + ATP + Dodecanoate (n-C12:0) → AMP + Phosphatidylglycerol (didodecanoyl, n-C12:0) + Diphosphate | cytosol | - | WP_028707785.1 | -
2-acyl-glycerophospho-glycerol acyltransferase (n-C16:0) | 2-Acyl-sn-glycero-3-phosphoglycerol (n-C16:0) + ATP + Hexadecanoate (n-C16:0) → AMP + Phosphatidylglycerol (dihexadecanoyl, n-C16:0) + Diphosphate | cytosol | - | WP_028707785.1 | -
2-acyl-glycerophospho-glycerol acyltransferase (n-C16:1) | 2-Acyl-sn-glycero-3-phosphoglycerol (n-C16:1) + ATP + Hexadecenoate (n-C16:1) → AMP + Phosphatidylglycerol (dihexadec-9-enoyl, n-C16:1) + Diphosphate | cytosol | - | WP_028707785.1 | -
2-acyl-glycerophospho-glycerol acyltransferase (n-C18:1) | 2-Acyl-sn-glycero-3-phosphoglycerol (n-C18:1) + ATP + Octadecenoate (n-C18:1) → AMP + Phosphatidylglycerol (dioctadec-11-enoyl, n-C18:1) + Diphosphate | cytosol | - | WP_028707785.1 | -
Acyl-(acyl carrier protein):phosphate acyltransferase (C14:1) | H+ + Phosphate + Cis-tetradec-7-enoyl-[acyl-carrier protein] (n-C14:1) → Acyl carrier protein + Tetradecanoyl-phosphate (n-C14:1) | cytosol | - | - | -
Acylphosphatase (C14:1) | H2O + Tetradecanoyl-phosphate (n-C14:1) → 2 H+ + Phosphate + Tetradecenoate (n-C14:1) | cytosol | - | WP_028709336.1 | -
2-acyl-glycerophospho-ethanolamine acyltransferase (n-C14:1) | 2-Acyl-sn-glycero-3-phosphoethanolamine (n-C14:1) + ATP + Tetradecenoate (n-C14:1) → AMP + Phosphatidylethanolamine (ditetradec-7-enoyl, n-C14:1) + Diphosphate | cytosol | - | WP_028707785.1 | -
2-acyl-glycerophospho-glycerol acyltransferase (n-C14:1) | 2-Acyl-sn-glycero-3-phosphoglycerol (n-C14:1) + ATP + Tetradecenoate (n-C14:1) → AMP + Phosphatidylglycerol (ditetradec-7-enoyl, n-C14:1) + Diphosphate | cytosol | - | WP_028707785.1 | -
Diacylglycerol kinase (n-C12:0) | 1,2-Diacyl-sn-glycerol (didodecanoyl, n-C12:0) + ATP → ADP + H+ + 1,2-didodecanoyl-sn-glycerol 3-phosphate | cytosol | - | WP_028709743.1 | -
Diacylglycerol kinase (n-C14:0) | 1,2-Diacyl-sn-glycerol (ditetradecanoyl, n-C14:0) + ATP → ADP + H+ + 1,2-ditetradecanoyl-sn-glycerol 3-phosphate | cytosol | - | WP_028709743.1 | -
CDP-diacylglycerol synthetase (n-C14:0) | CTP + H+ + 1,2-ditetradecanoyl-sn-glycerol 3-phosphate → CDP-1,2-ditetradecanoylglycerol + Diphosphate | cytosol | 2.7.7.41 | - | -
Phosphatidylglycerol synthase (n-C14:0) | CDP-1,2-ditetradecanoylglycerol + Glycerol 3-phosphate → CMP + H+ + Phosphatidylglycerophosphate (ditetradecanoyl, n-C14:0) | cytosol | - | - | -
Phosphatidylglycerol phosphate phosphatase (n-C14:0) | H2O + Phosphatidylglycerophosphate (ditetradecanoyl, n-C14:0) → Phosphatidylglycerol (ditetradecanoyl, n-C14:0) + Phosphate | cytosol | - | - | -
Diacylglycerol kinase (n-C14:1) | 1,2-Diacyl-sn-glycerol (ditetradec-7-enoyl, n-C14:1) + ATP → ADP + H+ + 1,2-ditetradec-7-enoyl-sn-glycerol 3-phosphate | cytosol | - | WP_028709743.1 | -
Diacylglycerol kinase (n-C16:1) | 1,2-Diacyl-sn-glycerol (dihexadec-9-enoyl, n-C16:1) + ATP → ADP + H+ + 1,2-dihexadec-9-enoyl-sn-glycerol 3-phosphate | cytosol | - | WP_028709743.1 | -
CDP-diacylglycerol synthetase (n-C16:1) | CTP + H+ + 1,2-dihexadec-9-enoyl-sn-glycerol 3-phosphate → CDP-1,2-dihexadec-9-enoylglycerol + Diphosphate | cytosol | 2.7.7.41 | - | -
Phosphatidylglycerol synthase (n-C16:1) | CDP-1,2-dihexadec-9-enoylglycerol + Glycerol 3-phosphate → CMP + H+ + Phosphatidylglycerophosphate (dihexadec-9-enoyl, n-C16:1) | cytosol | 2.7.8.5 | - | -
Diacylglycerol kinase (n-C18:0) | 1,2-Diacyl-sn-glycerol (dioctadecanoyl, n-C18:0) + ATP → ADP + H+ + 1,2-dioctadecanoyl-sn-glycerol 3-phosphate | cytosol | - | WP_028709743.1 | -
CDP-diacylglycerol synthetase (n-C18:0) | CTP + H+ + 1,2-dioctadecanoyl-sn-glycerol 3-phosphate → CDP-1,2-dioctadecanoylglycerol + Diphosphate | cytosol | 2.7.7.41 | - | -
Phosphatidylglycerol synthase (n-C18:0) | CDP-1,2-dioctadecanoylglycerol + Glycerol 3-phosphate → CMP + H+ + Phosphatidylglycerophosphate (dioctadecanoyl, n-C18:0) | cytosol | 2.7.8.5 | - | -
Phosphatidylglycerol phosphate phosphatase (n-C18:0) | H2O + Phosphatidylglycerophosphate (dioctadecanoyl, n-C18:0) → Phosphatidylglycerol (dioctadecanoyl, n-C18:0) + Phosphate | cytosol | 3.1.3.27 | - | -
Diacylglycerol kinase (n-C18:1) | 1,2-Diacyl-sn-glycerol (dioctadec-11-enoyl, n-C18:1) + ATP → ADP + H+ + 1,2-dioctadec-11-enoyl-sn-glycerol 3-phosphate | cytosol | - | WP_028709743.1 | -
CDP-diacylglycerol synthetase (n-C18:1) | CTP + H+ + 1,2-dioctadec-11-enoyl-sn-glycerol 3-phosphate → CDP-1,2-dioctadec-11-enoylglycerol + Diphosphate | cytosol | 2.7.7.41 | - | -
Phosphatidylglycerol synthase (n-C18:1) | CDP-1,2-dioctadec-11-enoylglycerol + Glycerol 3-phosphate → CMP + H+ + Phosphatidylglycerophosphate (dioctadec-11-enoyl, n-C18:1) | cytosol | 2.7.8.5 | - | -
Glycerophosphodiester phosphodiesterase (Glycerophosphoethanolamine) | Sn-Glycero-3-phosphoethanolamine + H2O → Ethanolamine + Glycerol 3-phosphate + H+ | cytosol | 3.1.4.46 | WP_028708792.1 or WP_036921591.1 | -
Glycerol-3-phosphate acyltransferase (C12:0) | Dodecanoyl-ACP (n-C12:0ACP) + Glycerol 3-phosphate → 1-dodecanoyl-sn-glycerol 3-phosphate + Acyl carrier protein | cytosol | 2.3.1.15 | - | -
1-tetradecanoyl-sn-glycerol 3-phosphate O-acyltransferase (n-C12:0) | 1-dodecanoyl-sn-glycerol 3-phosphate + Dodecanoyl-ACP (n-C12:0ACP) → Acyl carrier protein + 1,2-didodecanoyl-sn-glycerol 3-phosphate | cytosol | 2.3.1.51 | WP_084634509.1 | -
Glycerol-3-phosphate acyltransferase (C14:0) | Glycerol 3-phosphate + Myristoyl-ACP (n-C14:0ACP) → 1-tetradecanoyl-sn-glycerol 3-phosphate + Acyl carrier protein | cytosol | 2.3.1.15 | - | -
1-tetradecanoyl-sn-glycerol 3-phosphate O-acyltransferase (n-C14:0) | 1-tetradecanoyl-sn-glycerol 3-phosphate + Myristoyl-ACP (n-C14:0ACP) → Acyl carrier protein + 1,2-ditetradecanoyl-sn-glycerol 3-phosphate | cytosol | 2.3.1.51 | WP_084634509.1 | -
Glycerol-3-phosphate acyltransferase (C16:0) | Glycerol 3-phosphate + Palmitoyl-ACP (n-C16:0ACP) → 1-hexadecanoyl-sn-glycerol 3-phosphate + Acyl carrier protein | cytosol | 2.3.1.15 | - | -
1-hexadecanoyl-sn-glycerol 3-phosphate O-acyltransferase (n-C16:0) | 1-hexadecanoyl-sn-glycerol 3-phosphate + Palmitoyl-ACP (n-C16:0ACP) → Acyl carrier protein + 1,2-dihexadecanoyl-sn-glycerol 3-phosphate | cytosol | 2.3.1.51 | WP_051208487.1 or WP_051208521.1 or WP_051208531.1 or WP_084634509.1 | -
CDP-diacylglycerol synthetase (n-C16:0) | CTP + H+ + 1,2-dihexadecanoyl-sn-glycerol 3-phosphate → CDP-1,2-dihexadecanoylglycerol + Diphosphate | cytosol | 2.7.7.41 | WP_028708260.1 | -
Phosphatidylglycerol synthase (n-C16:0) | CDP-1,2-dihexadecanoylglycerol + Glycerol 3-phosphate → CMP + H+ + Phosphatidylglycerophosphate (dihexadecanoyl, n-C16:0) | cytosol | 2.7.8.5 | WP_051208524.1 or WP_084634898.1 | -
Glycerol-3-phosphate acyltransferase (C16:1) | Glycerol 3-phosphate + Cis-hexadec-9-enoyl-[acyl-carrier protein] (n-C16:1) → 1-hexadec-9-enoyl-sn-glycerol 3-phosphate + Acyl carrier protein | cytosol | 2.3.1.15 | - | -
1-hexadec-7-enoyl-sn-glycerol 3-phosphate O-acyltransferase (n-C16:1) | 1-hexadec-9-enoyl-sn-glycerol 3-phosphate + Cis-hexadec-9-enoyl-[acyl-carrier protein] (n-C16:1) → Acyl carrier protein + 1,2-dihexadec-9-enoyl-sn-glycerol 3-phosphate | cytosol | 2.3.1.51 | WP_084634509.1 | -
Glycerol-3-phosphate acyltransferase (C18:0) | Glycerol 3-phosphate + Octadecanoyl-ACP (n-C18:0ACP) → 1-octadecanoyl-sn-glycerol 3-phosphate + Acyl carrier protein | cytosol | 2.3.1.15 | - | -
1-octadecanoyl-sn-glycerol 3-phosphate O-acyltransferase (n-C18:0) | 1-octadecanoyl-sn-glycerol 3-phosphate + Octadecanoyl-ACP (n-C18:0ACP) → Acyl carrier protein + 1,2-dioctadecanoyl-sn-glycerol 3-phosphate | cytosol | 2.3.1.51 | WP_084634509.1 | -
Glycerol-3-phosphate acyltransferase (C18:1) | Glycerol 3-phosphate + Cis-octadec-11-enoyl-[acyl-carrier protein] (n-C18:1) → 1-octadec-11-enoyl-sn-glycerol 3-phosphate + Acyl carrier protein | cytosol | 2.3.1.15 | - | -
1-octadec-7-enoyl-sn-glycerol 3-phosphate O-acyltransferase (n-C18:1) | 1-octadec-11-enoyl-sn-glycerol 3-phosphate + Cis-octadec-11-enoyl-[acyl-carrier protein] (n-C18:1) → Acyl carrier protein + 1,2-dioctadec-11-enoyl-sn-glycerol 3-phosphate | cytosol | 2.3.1.51 | WP_084634509.1 | -
Glycerol-3-phosphate dehydrogenase (NAD) | Glycerol 3-phosphate + NAD+ ⇌ Dihydroxyacetone phosphate + H+ + NADH | cytosol | 1.1.1.94 | WP_028708309.1 or WP_028708476.1 or WP_028709307.1 or WP_028709624.1 | -
Glycerol-3-phosphate dehydrogenase (NADP) | Dihydroxyacetone phosphate + H+ + NADPH → Glycerol 3-phosphate + NADP+ | cytosol | 1.1.1.94 | WP_028708309.1 | -
Glycerol 3 phosphate dehydrogenase  menaquinone 7 | Glycerol 3-phosphate + Menaquinone 7 → Dihydroxyacetone phosphate + Menaquinol 7 | cytosol | - | WP_051208646.1 | -
Phosphatidate phosphatase (periplasmic, n-C12:0) | H2O + 1,2-didodecanoyl-sn-glycerol 3-phosphate → 1,2-Diacyl-sn-glycerol (didodecanoyl, n-C12:0) + Phosphate | periplasm | - | - | -
Phosphatidate phosphatase (periplasmic, n-C14:1) | H2O + 1,2-ditetradec-7-enoyl-sn-glycerol 3-phosphate → 1,2-Diacyl-sn-glycerol (ditetradec-7-enoyl, n-C14:1) + Phosphate | periplasm | - | - | -
Phosphatidylglycerol phosphate phosphatase (periplasm, n-C16:0) | H2O + Phosphatidylglycerophosphate (dihexadecanoyl, n-C16:0) → Phosphatidylglycerol (dihexadecanoyl, n-C16:0) + Phosphate | periplasm | 3.1.3.27 | - | -
Cardiolipin synthase (periplasmic, n-C16:0) | 2 Phosphatidylglycerol (dihexadecanoyl, n-C16:0) ⇌ Cardiolipin (tetrahexadecanoyl, n-C16:0) + Glycerol | periplasm | - | WP_028707307.1 | -
Cardiolipin hydrolase (periplasm, n-C16:0) | Cardiolipin (tetrahexadecanoyl, n-C16:0) + H2O → H+ + 1,2-dihexadecanoyl-sn-glycerol 3-phosphate + Phosphatidylglycerol (dihexadecanoyl, n-C16:0) | periplasm | - | - | -
Phospholipase A2 (phosphatidate, n-C16:0) (periplasm) | H2O + 1,2-dihexadecanoyl-sn-glycerol 3-phosphate → 1-hexadecanoyl-sn-glycerol 3-phosphate + H+ + Hexadecanoate (n-C16:0) | periplasm | 3.1.1.4 | - | -
Lysophospholipase L1 (2-acylglycerophosphotidate, n-C16:0) (periplasm) | 1-hexadecanoyl-sn-glycerol 3-phosphate + H2O → Glycerol 3-phosphate + H+ + Hexadecanoate (n-C16:0) | periplasm | 3.1.1.5 | - | -
Phospholipase A1 (phosphatidylglycerol, n-C16:0) (periplasm) | H2O + Phosphatidylglycerol (dihexadecanoyl, n-C16:0) → 2-Acyl-sn-glycero-3-phosphoglycerol (n-C16:0) + H+ + Hexadecanoate (n-C16:0) | periplasm | - | - | -
Cardiolipin synthase (periplasmic, n-C14:0) | 2 Phosphatidylglycerol (ditetradecanoyl, n-C14:0) ⇌ Cardiolipin (tetratetradecanoyl, n-C14:0) + Glycerol | periplasm | - | WP_028707307.1 | -
Cardiolipin hydrolase (periplasm, n-C14:0) | Cardiolipin (tetratetradecanoyl, n-C14:0) + H2O → H+ + 1,2-ditetradecanoyl-sn-glycerol 3-phosphate + Phosphatidylglycerol (ditetradecanoyl, n-C14:0) | periplasm | - | - | -
Phosphatidate phosphatase (periplasmic, n-C14:0) | H2O + 1,2-ditetradecanoyl-sn-glycerol 3-phosphate → 1,2-Diacyl-sn-glycerol (ditetradecanoyl, n-C14:0) + Phosphate | periplasm | - | - | -
Phospholipase A2 (phosphatidate, n-C14:0) (periplasm) | H2O + 1,2-ditetradecanoyl-sn-glycerol 3-phosphate → 1-tetradecanoyl-sn-glycerol 3-phosphate + H+ + Tetradecanoate (n-C14:0) | periplasm | 3.1.1.4 | - | -
Lysophospholipase L1 (2-acylglycerophosphotidate, n-C14:0) (periplasm) | 1-tetradecanoyl-sn-glycerol 3-phosphate + H2O → Glycerol 3-phosphate + H+ + Tetradecanoate (n-C14:0) | periplasm | 3.1.1.5 | - | -
Cardiolipin synthase (periplasmic, n-C16:1) | 2 Phosphatidylglycerol (dihexadec-9-enoyl, n-C16:1) ⇌ Cardiolipin (tetrahexadec-9-enoyl, n-C16:1) + Glycerol | periplasm | - | WP_028707307.1 | -
Cardiolipin hydrolase (periplasm, n-C16:1) | Cardiolipin (tetrahexadec-9-enoyl, n-C16:1) + H2O → H+ + 1,2-dihexadec-9-enoyl-sn-glycerol 3-phosphate + Phosphatidylglycerol (dihexadec-9-enoyl, n-C16:1) | periplasm | - | - | -
Phosphatidate phosphatase (periplasmic, n-C16:1) | H2O + 1,2-dihexadec-9-enoyl-sn-glycerol 3-phosphate → 1,2-Diacyl-sn-glycerol (dihexadec-9-enoyl, n-C16:1) + Phosphate | periplasm | - | - | -
Phospholipase A2 (phosphatidate, n-C16:1) (periplasm) | H2O + 1,2-dihexadec-9-enoyl-sn-glycerol 3-phosphate → 1-hexadec-9-enoyl-sn-glycerol 3-phosphate + H+ + Hexadecenoate (n-C16:1) | periplasm | - | - | -
Lysophospholipase L1 (2-acylglycerophosphotidate, n-C16:1) (periplasm) | 1-hexadec-9-enoyl-sn-glycerol 3-phosphate + H2O → Glycerol 3-phosphate + H+ + Hexadecenoate (n-C16:1) | periplasm | - | - | -
Phospholipase A1 (phosphatidylglycerol, n-C16:1) (periplasm) | H2O + Phosphatidylglycerol (dihexadec-9-enoyl, n-C16:1) → 2-Acyl-sn-glycero-3-phosphoglycerol (n-C16:1) + H+ + Hexadecenoate (n-C16:1) | periplasm | - | - | -
Cardiolipin synthase (periplasmic, n-C18:0) | 2 Phosphatidylglycerol (dioctadecanoyl, n-C18:0) ⇌ Cardiolipin (tetraoctadecanoyl, n-C18:0) + Glycerol | periplasm | - | WP_028707307.1 | -
Cardiolipin hydrolase (periplasm, n-C18:0) | Cardiolipin (tetraoctadecanoyl, n-C18:0) + H2O → H+ + 1,2-dioctadecanoyl-sn-glycerol 3-phosphate + Phosphatidylglycerol (dioctadecanoyl, n-C18:0) | periplasm | - | - | -
Phosphatidate phosphatase (periplasmic, n-C18:0) | H2O + 1,2-dioctadecanoyl-sn-glycerol 3-phosphate → 1,2-Diacyl-sn-glycerol (dioctadecanoyl, n-C18:0) + Phosphate | periplasm | - | - | -
Phospholipase A2 (phosphatidate, n-C18:0) (periplasm) | H2O + 1,2-dioctadecanoyl-sn-glycerol 3-phosphate → 1-octadecanoyl-sn-glycerol 3-phosphate + H+ + Octadecanoate (n-C18:0) | periplasm | 3.1.1.4 | - | -
Lysophospholipase L1 (2-acylglycerophosphotidate, n-C18:0) (periplasm) | 1-octadecanoyl-sn-glycerol 3-phosphate + H2O → Glycerol 3-phosphate + H+ + Octadecanoate (n-C18:0) | periplasm | 3.1.1.5 | - | -
Cardiolipin synthase (periplasmic, n-C18:1) | 2 Phosphatidylglycerol (dioctadec-11-enoyl, n-C18:1) ⇌ Cardiolipin (tetraoctadec-11-enoyl, n-C18:1) + Glycerol | periplasm | - | WP_028707307.1 | -
Cardiolipin hydrolase (periplasm, n-C18:1) | Cardiolipin (tetraoctadec-11-enoyl, n-C18:1) + H2O → H+ + 1,2-dioctadec-11-enoyl-sn-glycerol 3-phosphate + Phosphatidylglycerol (dioctadec-11-enoyl, n-C18:1) | periplasm | - | - | -
Phosphatidate phosphatase (periplasmic, n-C18:1) | H2O + 1,2-dioctadec-11-enoyl-sn-glycerol 3-phosphate → 1,2-Diacyl-sn-glycerol (dioctadec-11-enoyl, n-C18:1) + Phosphate | periplasm | - | - | -
Phospholipase A2 (phosphatidate, n-C18:1) (periplasm) | H2O + 1,2-dioctadec-11-enoyl-sn-glycerol 3-phosphate → 1-octadec-11-enoyl-sn-glycerol 3-phosphate + H+ + Octadecenoate (n-C18:1) | periplasm | - | - | -
Lysophospholipase L1 (2-acylglycerophosphotidate, n-C18:1) (periplasm) | 1-octadec-11-enoyl-sn-glycerol 3-phosphate + H2O → Glycerol 3-phosphate + H+ + Octadecenoate (n-C18:1) | periplasm | - | - | -
Phospholipase A1 (phosphatidylglycerol, n-C18:1) (periplasm) | H2O + Phosphatidylglycerol (dioctadec-11-enoyl, n-C18:1) → 2-Acyl-sn-glycero-3-phosphoglycerol (n-C18:1) + H+ + Octadecenoate (n-C18:1) | periplasm | - | - | -
Phosphatidylglycerol phosphate phosphatase (periplasm, n-C16:1) | H2O + Phosphatidylglycerophosphate (dihexadec-9-enoyl, n-C16:1) → Phosphatidylglycerol (dihexadec-9-enoyl, n-C16:1) + Phosphate | periplasm | 3.1.3.27 | - | -
Phosphatidylglycerol phosphate phosphatase (periplasm, n-C18:1) | H2O + Phosphatidylglycerophosphate (dioctadec-11-enoyl, n-C18:1) → Phosphatidylglycerol (dioctadec-11-enoyl, n-C18:1) + Phosphate | periplasm | 3.1.3.27 | - | -
Phospholipase A1 (phosphatidylethanolamine, n-C12:0) (periplasm) | H2O + Phosphatidylethanolamine (didodecanoyl, n-C12:0) → 2-Acyl-sn-glycero-3-phosphoethanolamine (n-C12:0) + Dodecanoate (n-C12:0) + H+ | periplasm | - | - | -
Phospholipase A1 (phosphatidylethanolamine, n-C14:0) (periplasm) | H2O + Phosphatidylethanolamine (ditetradecanoyl, n-C14:0) → 2-Acyl-sn-glycero-3-phosphoethanolamine (n-C14:0) + H+ + Tetradecanoate (n-C14:0) | periplasm | - | - | -
Phospholipase A1 (phosphatidylethanolamine, n-C14:1) (periplasm) | H2O + Phosphatidylethanolamine (ditetradec-7-enoyl, n-C14:1) → 2-Acyl-sn-glycero-3-phosphoethanolamine (n-C14:1) + H+ + Tetradecenoate (n-C14:1) | periplasm | - | - | -
Phospholipase A1 (phosphatidylethanolamine, n-C16:0) (periplasm) | H2O + Phosphatidylethanolamine (dihexadecanoyl, n-C16:0) → 2-Acyl-sn-glycero-3-phosphoethanolamine (n-C16:0) + H+ + Hexadecanoate (n-C16:0) | periplasm | 3.1.1.32 | - | -
Phospholipase A1 (phosphatidylethanolamine, n-C16:1) (periplasm) | H2O + Phosphatidylethanolamine (dihexadec-9enoyl, n-C16:1) → 2-Acyl-sn-glycero-3-phosphoethanolamine (n-C16:1) + H+ + Hexadecenoate (n-C16:1) | periplasm | - | - | -
Phospholipase A1 (phosphatidylethanolamine, n-C18:0) (periplasm) | H2O + Phosphatidylethanolamine (dioctadecanoyl, n-C18:0) → 2-Acyl-sn-glycero-3-phosphoethanolamine (n-C18:0) + H+ + Octadecanoate (n-C18:0) | periplasm | 3.1.1.32 | - | -
Phospholipase A1 (phosphatidylethanolamine, n-C18:1) (periplasm) | H2O + Phosphatidylethanolamine (dioctadec-11-enoyl, n-C18:1) → 2-Acyl-sn-glycero-3-phosphoethanolamine (n-C18:1) + H+ + Octadecenoate (n-C18:1) | periplasm | - | - | -
Phospholipase A1 (phosphatidylglycerol, n-C12:0) (periplasm) | H2O + Phosphatidylglycerol (didodecanoyl, n-C12:0) → 2-Acyl-sn-glycero-3-phosphoglycerol (n-C12:0) + Dodecanoate (n-C12:0) + H+ | periplasm | - | - | -
Phospholipase A1 (phosphatidylglycerol, n-C14:1) (periplasm) | H2O + Phosphatidylglycerol (ditetradec-7-enoyl, n-C14:1) → 2-Acyl-sn-glycero-3-phosphoglycerol (n-C14:1) + H+ + Tetradecenoate (n-C14:1) | periplasm | - | - | -
Phospholipase A2 (phosphatidate, n-C12:0) (periplasm) | H2O + 1,2-didodecanoyl-sn-glycerol 3-phosphate → 1-dodecanoyl-sn-glycerol 3-phosphate + Dodecanoate (n-C12:0) + H+ | periplasm | 3.1.1.4 | - | -
Lysophospholipase L1 (2-acylglycerophosphotidate, n-C12:0) (periplasm) | 1-dodecanoyl-sn-glycerol 3-phosphate + H2O → Dodecanoate (n-C12:0) + Glycerol 3-phosphate + H+ | periplasm | 3.1.1.5 | - | -

Subsystem: Glycerophospholipid metabolism